L-histidine degradation into L-glutamate in Streptomonospora litoralis

Class: Amino-acid degradation. Proteins placed by automatic annotation (unreviewed entries).

Sub-pathway: N-formimidoyl-L-glutamate from L-histidine
Step 1 of 3: histidine ammonia-lyase (EC 4.3.1.3). Genes: hutH (EKD16_16305, A0A4P6Q3A2)
  L-histidine = trans-urocanate + NH4(+) [RHEA:21232]
Step 2 of 3: urocanate hydratase (EC 4.2.1.49). Genes: hutU (EKD16_16300, A0A4V0ZJX8)
  4-imidazolone-5-propanoate = trans-urocanate + H2O [RHEA:13101]
Step 3 of 3: imidazolonepropionase (EC 3.5.2.7). Genes: hutI2 (EKD16_16285, A0A4P6Q7D7)
  4-imidazolone-5-propanoate + H2O = N-formimidoyl-L-glutamate [RHEA:23660]
